Organism: Lactuca sativa
Source: MapMan bin assignment (PLAZA 5.0)

Genes assigned to this bin (1):
- Lsat_1_v5_gn_6_18021

MapMan bin: Lipid metabolism > glycerolipid biosynthesis > phosphatidylethanolamine > mitochondrial phosphatidylserine decarboxylation pathway > phosphatidylserine decarboxylase
Identifier: 5.2.4.3.3
Parent bin: Lipid metabolism > glycerolipid biosynthesis > phosphatidylethanolamine > mitochondrial phosphatidylserine decarboxylation pathway
